A KEGG organism pathway
Organism: Pseudoliparis swirei (Mariana hadal snailfish) (Eukaryotes > Animals > Fishes > other Teleostei)
Derived from the reference map by orthology, which does not show that the pathway is active here.

## Interactions and regulation (reference wiring, genes placed by orthology)
  calml4a group (calml4a, calm1a, calm2a, calm3a, 130203085 [CALM]) binds myo3b/myo3a.
  myo3b/myo3a binds actb2/actb1/130197323 [ACTB_G1].
  gng13b group (gng13b, 130196152 [GNAQ], 130204941 [GNAQ], 130212230 [GNAQ], 130190491 [GNG13]) activates plcb2 group (plcb2, plcb1l, plcb3, 130202601 [PLCB], 130207272 [PLCB]).
  plcb2 group activates Diacylglycerol and D-myo-Inositol 1,4,5-trisphosphate.
  Diacylglycerol activates prkcab/130189644 [PRKCA].
  prkcab/130189644 [PRKCA] activates trpc4b/130188456 [TRPC4] by phosphorylation.
  D-myo-Inositol 1,4,5-trisphosphate activates itpr1b/130208604 [ITPR1].
  Arachidonate activates trpc4b/130188456 [TRPC4].
  Calcium cation activates prkcab/130189644 [PRKCA].
  Calcium cation binds calml4a group.
  Calcium cation acts indirectly on trpc4b/130188456 [TRPC4].

## Genes
  130205726: beta-adrenergic receptor kinase 2-like [K00910; EC 2.7.11.15]
  calml4a (130192292): calmodulin-like protein 4a [K02183]
  calm1a (130201284): calmodulin-1a [K02183]
  130203085: calmodulin-1 [K02183]
  calm2a (130206962): calmodulin 2a (phosphorylase kinase, delta) [K02183]
  calm3a (130210556): calmodulin 3a (phosphorylase kinase, delta) [K02183]
  prkcab (130188951): protein kinase C alpha type isoform X1 [K02677; EC 2.7.11.13]
  130189644: protein kinase C alpha type-like [K02677; EC 2.7.11.13]
  camk2d2 (130190133): calcium/calmodulin-dependent protein kinase type II delta 2 chain isoform X1 [K04515; EC 2.7.11.17]
  camk2b1 (130197335): calcium/calmodulin-dependent protein kinase (CaM kinase) II beta 1 isoform X1 [K04515; EC 2.7.11.17]
  130203157: calcium/calmodulin-dependent protein kinase type II subunit gamma-like isoform X1 [K04515; EC 2.7.11.17]
  camk2b2 (130205156): calcium/calmodulin-dependent protein kinase type II subunit beta [K04515; EC 2.7.11.17]
  camk2g2 (130206769): calcium/calmodulin-dependent protein kinase type II subunit gamma isoform X1 [K04515; EC 2.7.11.17]
  130210158: calcium/calmodulin-dependent protein kinase type II subunit alpha-like [K04515; EC 2.7.11.17]
  camk2d1 (130211907): calcium/calmodulin-dependent protein kinase type II delta 1 chain isoform X1 [K04515; EC 2.7.11.17]
  gng13b (130189381): guanine nucleotide-binding protein G(I)/G(S)/G(O) subunit gamma-13 [K04547]
  130190491: guanine nucleotide-binding protein G(I)/G(S)/G(O) subunit gamma-13 [K04547]
  130196152: guanine nucleotide-binding protein G(q) subunit alpha [K04634]
  130204941: guanine nucleotide-binding protein G(q) subunit alpha-like [K04634]
  130212230: guanine nucleotide-binding protein G(q) subunit alpha-like isoform X1 [K04634]
  itpr1b (130208063): inositol 1,4,5-trisphosphate receptor type 1 isoform X1 [K04958]
  130208604: inositol 1,4,5-triphosphate receptor type 1 [K04958]
  130188456: transient receptor potential cation channel subfamily C member 4 [K04967]
  trpc4b (130210719): transient receptor potential cation channel subfamily C member 4 [K04967]
  actb2 (130189340): actin, cytoplasmic 2 [K05692]
  actb1 (130190730): actin, cytoplasmic 1 isoform X1 [K05692]
  130197323: actin, cytoplasmic 2-like [K05692]
  plcb2 (130201430): 1-phosphatidylinositol 4,5-bisphosphate phosphodiesterase beta-2 [K05858; EC 3.1.4.11]
  130202601: 1-phosphatidylinositol 4,5-bisphosphate phosphodiesterase beta-4-like isoform X1 [K05858; EC 3.1.4.11]
  plcb1l (130202605): 1-phosphatidylinositol 4,5-bisphosphate phosphodiesterase beta-1 [K05858; EC 3.1.4.11]
  130207272: LOW QUALITY PROTEIN: 1-phosphatidylinositol 4,5-bisphosphate phosphodiesterase beta-1-like [K05858; EC 3.1.4.11]
  plcb3 (130211644): 1-phosphatidylinositol 4,5-bisphosphate phosphodiesterase beta-3 isoform X1 [K05858; EC 3.1.4.11]
  myo3b (130201650): myosin-IIIb isoform X1 [K08834; EC 2.7.11.1]
  myo3a (130206469): myosin-IIIa isoform X1 [K08834; EC 2.7.11.1]
  dagla (130192582): diacylglycerol lipase-alpha isoform X1 [K13806; EC 3.1.1.116]
  daglb (130203837): diacylglycerol lipase-beta [K13806; EC 3.1.1.116]
  ppef1 (130192718): serine/threonine-protein phosphatase with EF-hands 1 isoform X1 [K13807; EC 3.1.3.16]
  ppef2a (130197461): LOW QUALITY PROTEIN: serine/threonine-protein phosphatase with EF-hands 2 [K13807; EC 3.1.3.16]
  130199007: serine/threonine-protein phosphatase with EF-hands 2-like isoform X1 [K13807; EC 3.1.3.16]

The pathway described above: Phototransduction - fly - Pseudoliparis swirei (Mariana hadal snailfish)
KEGG pathway pswi04745
Class: Organismal Systems > Sensory system

Phototransduction is the process that converts the signal of light (photons) into a change of membrane potential in photoreceptor cells. Drosophila visual signaling is initiated with the activation of rhodopsin by light. Rhodopsin is composed of a protein, opsin, covalently linked to a chromophore, 3-hydroxy-11-cis-retinal. Upon absorption of a light photon the chromophore is isomerized from the 11-cis to the all-trans configuration which induces a structural change that activates the opsin. This photoconversion activates heterotrimeric Gq protein via GTP-GDP exchange, releasing the G(alpha)q subunit. G(alpha)q activates PLC, generating InsP3 and DAG from PIP2. DAG may further release polyunsaturated fatty acids (PUFAs) via action of DAG lipase. This reaction leads to the opening of cation-selective channels (trp and trpl genes) and causes the depolarization of the photoreceptor cells. The transduction proteins rhodopsin, G(alpha)q, PLC, PKC, TRP, and TRPL are coordinated by a polymer of INAD scaffold proteins.
